# RNA processing > organelle machinery > RNA modification > C-to-U RNA editing > PPR-type RNA editing factor activities > RNA editing factor (MEF29)

Organism: Davidia involucrata
Source: MapMan bin assignment (PLAZA 5.0)

Genes assigned to this bin (1):
- Dinv41357

Identifier: 16.11.3.3.4.22
Parent bin: RNA processing > organelle machinery > RNA modification > C-to-U RNA editing > PPR-type RNA editing factor activities
